# Nucleotide excision repair - Bacillus pumilus SAFR-032
KEGG pathway bpu03420
Organism: Bacillus pumilus SAFR-032 (Prokaryotes > Bacteria > Bacilli > Bacillus)
Genes are placed on KEGG's reference pathway by orthology. The organism may not use every step.
Class: Genetic Information Processing > Replication and repair

Nucleotide excision repair (NER) is a mechanism to recognize and repair bulky DNA damage caused by compounds, environmental carcinogens, and exposure to UV-light. In humans hereditary defects in the NER pathway are linked to at least three diseases: xeroderma pigmentosum (XP), Cockayne syndrome (CS), and trichothiodystrophy (TTD). The repair of damaged DNA involves at least 30 polypeptides within two different sub-pathways of NER known as transcription-coupled repair (TCR-NER) and global genome repair (GGR-NER). TCR refers to the expedited repair of lesions located in the actively transcribed strand of genes by RNA polymerase II (RNAP II). In GGR-NER the first step of damage recognition involves XPC-hHR23B complex together with XPE complex (in prokaryotes, uvrAB complex). The following steps of GGR-NER and TCR-NER are similar.

Genes:
BPUM_0039: transcription-repair coupling factor [K03723; EC 5.6.2.4]
BPUM_3147: excinuclease ABC subunit A [K03701]
BPUM_3148: excinuclease ABC subunit B [K03702]
BPUM_2506: excinuclease ABC subunit C [K03703]
BPUM_0625: ATP-dependent DNA helicase PcrA [K03657; EC 5.6.2.4]
BPUM_1114: ATP-dependent DNA helicase Rep [K03657; EC 5.6.2.4]
BPUM_2551: DNA polymerase I [K02335; EC 2.7.7.7]
ligA (BPUM_0626): aromatic ring-opening dioxygenase LigA [K01972; EC 6.5.1.2]

Related pathways:
RNA polymerase
